Phospholipid metabolism in Pseudomonas oryzae

Class: Lipid metabolism. Proteins placed by automatic annotation (unreviewed entries).

Member: acyl phosphate:glycerol-3-phosphate acyltransferase (EC 2.3.1.275). Genes: plsY (SAMN05216221_3292, A0A1H1X315)
  an acyl phosphate + sn-glycerol 3-phosphate = a 1-acyl-sn-glycero-3-phosphate + phosphate [RHEA:34075]
Member: phosphate acyltransferase (EC 2.3.1.274). Genes: plsX (SAMN05216221_1889, A0A1H1SG41)
  a fatty acyl-[ACP] + phosphate = an acyl phosphate + holo-[ACP] [RHEA:42292]
